755172.32 (emmamglass/ProbioticsAndWomensHealth): Lysine biosynthesis
Organism: Aedoeadaptatus coxii
4 reactions and 12 genes.
The model file names no subsystems; reactions are grouped by the subsystem or pathway that their identifiers have in BiGG, VMH, KEGG or MetaCyc, so a group may be only a fragment of its pathway.
The model names genes by KEGG entries, such as smur:BWP33_05770. These are probably homologs, not this organism's own genes.

- meso-2,6-Diaminopimelate + UDP-N-acetylmuramoyl-L-alanyl-D-glutamate + ATP → UDP-N-acetylmuramoyl-L-alanyl-D-gamma-glutamyl-meso-2-6-diaminopimelate + ADP + Phosphate + H+ in the cytosol. Udp-N-Acetylmuramoyl-L-Alanyl-D-Glutamate:(L)-Meso-2,6-Diaminoheptanedioate Gamma-Ligase (Adp-Forming) (EC 6.3.2.13), encoded by smur:BWP33_05770 or piv:NCTC13079_00847.
- ATP + Ala-Ala + UDP-N-acetylmuramoyl-L-alanyl-D-gamma-glutamyl-meso-2-6-diaminopimelate ⇌ ADP + Phosphate + H+ + UDP-N-acetylmuramoyl-L-alanyl-D-glutamyl-6-carboxy-L-lysyl-D-alanyl- D-alanine in the cytosol. UDP-N-acetylmuramoyl-L-alanyl-D-glutamyl-meso-2,6-diaminopimeloyl-D-alanyl-D-alanine synthetase (EC 6.3.2.10, 6.3.2.15), encoded by hmo:HM1_1592 or slac:SKTS_14590 or piv:NCTC13079_01260.
- N-Succinyl-L-2,6-diaminopimelate + H2O ⇌ LL-2,6-Diaminopimelate + Succinate in the cytosol. N-Succinyl-LL-2,6-diaminoheptanedioate amidohydrolase (EC 3.5.1.18), encoded by cpo:COPRO5265_0246 or fsa:C5Q98_05460.
- L-2-Aminoadipate + 2-Oxoglutarate ⇌ 2-Oxoadipate + L-Glutamate in the cytosol. 2-Aminoadipic Aminotransferase (EC 2.6.1.39), encoded by piv:NCTC13079_00084 or hhl:Halha_1641 or cthd:CDO33_18285 or dml:Dmul_28110 or eac:EAL2_c09840.